MapMan bin: Cellular respiration > oxidative phosphorylation > NADH dehydrogenase complex > non-core modules > carbonic anhydrase module > component *(CAL)
Species: Solanum tuberosum
Database: MapMan bin assignment (Mercator4 v7, UniTato)
Identifier: 2.4.1.4.10.2
Parent bin: Cellular respiration > oxidative phosphorylation > NADH dehydrogenase complex > non-core modules > carbonic anhydrase module

Genes assigned to this bin (5):
- Soltu.DM.02G006370
- Soltu.DM.02G024920
- Soltu.DM.03G024080
- Soltu.DM.03G024090
- Soltu.DM.04G035660
